Organism: Bimuria novae-zelandiae CBS 107.79. Proteins placed by automatic annotation (unreviewed entries).

Sub-pathway: thiamine diphosphate from thiamine
Step 1 of 1: thiamine diphosphokinase (EC 2.7.6.2). Genes: BU23DRAFT_455610 (A0A6A5VG37)
  thiamine + ATP = thiamine diphosphate + AMP + H(+) [RHEA:11576]

Sub-pathway: thiamine phosphate from 4-amino-2-methyl-5-diphosphomethylpyrimidine and 4-methyl-5-(2-phosphoethyl)-thiazole
Step 1 of 1: thiamine phosphate synthase (EC 2.5.1.3); hydroxyethylthiazole kinase (EC 2.7.1.50). Genes: BU23DRAFT_547813 (A0A6A5UJL2)
  2-(2-carboxy-4-methylthiazol-5-yl)ethyl phosphate + 4-amino-2-methyl-5-(diphosphooxymethyl)pyrimidine + 2 H(+) = thiamine phosphate + CO2 + diphosphate [RHEA:47848]
  2-[(2R,5Z)-2-carboxy-4-methylthiazol-5(2H)-ylidene]ethyl phosphate + 4-amino-2-methyl-5-(diphosphooxymethyl)pyrimidine + 2 H(+) = thiamine phosphate + CO2 + diphosphate [RHEA:47844]
  4-methyl-5-(2-phosphooxyethyl)-thiazole + 4-amino-2-methyl-5-(diphosphooxymethyl)pyrimidine + H(+) = thiamine phosphate + diphosphate [RHEA:22328]
  5-(2-hydroxyethyl)-4-methylthiazole + ATP = 4-methyl-5-(2-phosphooxyethyl)-thiazole + ADP + H(+) [RHEA:24212]

Pathway: thiamine diphosphate biosynthesis (cofactor biosynthesis) in Bimuria novae-zelandiae CBS 107.79.
